# Streptomycin biosynthesis - Paracoccus kondratievae
KEGG pathway pkd00521
Organism: Paracoccus kondratievae (Prokaryotes > Bacteria > Alphaproteobacteria > Paracoccus)
Derived from the reference map by orthology, which does not show that the pathway is active here.
Class: Metabolism > Biosynthesis of other secondary metabolites

Streptomycin is an aminocyclitol-aminoglycoside antibiotic produced by Streptomyces griseus. Streptomycin consists of aminocyclitol (streptidine), 6-deoxyhexose (streptose), and N-methyl-L-glucosamine moieties, which are formed by independent biosynthetic pathways. All of the moieties are derived from D-glucose. The streptidine moiety is synthesized via myo-inositol, which is then oxidized at C-1 and transaminated to give scyllo-inosamine. After phosphorylation, the compound is transamidinated by arginine. The same procedure is repeated at the C-3 position. The streptose moiety is made from D-glucose via a dTDP-glucose pathway. The exact biosynthetic route for the N-methyl-L-glucosamine moiety is unknown, though the biosynthetic gene cluster have been proposed.

## dTDP-L-Rha biosynthesis, Glc-1P => dTDP-L-Rha (module M00793, complete in this genome)
(1) D-Glucose 1-phosphate => dTDP-glucose. dTTP + D-Glucose 1-phosphate <=> Diphosphate + dTDP-glucose (R02328, EC 2.7.7.24). Catalysed by glucose-1-phosphate thymidylyltransferase: rfbA (F8A10_08530).
(2) dTDP-glucose => dTDP-4-oxo-6-deoxy-D-glucose. dTDP-glucose <=> dTDP-4-oxo-6-deoxy-D-glucose + H2O (R06513, EC 4.2.1.46). Catalysed by dTDP-glucose 4,6-dehydratase: rfbB (F8A10_08540).
(3) dTDP-4-oxo-6-deoxy-D-glucose <=> dTDP-4-dehydro-beta-L-rhamnose (R06514, EC 5.1.3.13). Catalysed by dTDP-4-dehydrorhamnose 3,5-epimerase: rfbC (F8A10_08545).
(4) dTDP-4-dehydro-beta-L-rhamnose => dTDP-L-rhamnose. dTDP-L-rhamnose + NADP+ <=> dTDP-4-dehydro-beta-L-rhamnose + NADPH + H+ (R02777, EC 1.1.1.133). Catalysed by dTDP-4-dehydrorhamnose reductase: rfbD (F8A10_08535).

## Further reactions
  D-Glucose 1-phosphate <=> D-Glucose 6-phosphate (R08639, EC 5.4.2.2). Catalysed by phosphoglucomutase: F8A10_13210.
  1D-myo-Inositol 3-phosphate => myo-Inositol. 1D-myo-Inositol 3-phosphate + H2O <=> myo-Inositol + Orthophosphate (R01187, EC 3.1.3.25). Catalysed by myo-inositol-1(or 4)-monophosphatase: F8A10_09315, F8A10_10700.
  myo-Inositol => 2,4,6/3,5-Pentahydroxycyclohexanone. myo-Inositol + NAD+ <=> 2,4,6/3,5-Pentahydroxycyclohexanone + NADH + H+ (R01183, EC 1.1.1.18). Catalysed by myo-inositol 2-dehydrogenase / D-chiro-inositol 1-dehydrogenase: iolG (F8A10_15590), F8A10_15650, F8A10_19080.
  D-Glucose => D-Glucose 6-phosphate. ATP + D-Glucose <=> ADP + D-Glucose 6-phosphate (R00299, EC 2.7.1.2). Catalysed by glucokinase: F8A10_10665.

## Modules complete in this genome
  dTDP-L-Rha biosynthesis, Glc-1P => dTDP-L-Rha (M00793)
